Base excision repair - Temnothorax nylanderi
KEGG pathway tny03410
Organism: Temnothorax nylanderi (Eukaryotes > Animals > Insects > Hymenoptera)
Derived from the reference map by orthology, which does not show that the pathway is active here.
Only part of this genome's gene assignments is listed here.
Class: Genetic Information Processing > Replication and repair

## Genes
* Dnapol-epsilon255 (139782047): DNA polymerase epsilon subunit 1 [K02324; EC 2.7.7.7]
* Chrac-14 (139782319): DNA polymerase epsilon subunit 3 [K02326; EC 2.7.7.7]
* Dnapol-delta (139770915): DNA polymerase delta subunit 1 [K02327; EC 2.7.7.7]
* 139781494: DNA polymerase beta [K02330; EC 2.7.7.7, 4.2.99.-]
* Dnapol-gamma35 (139768200): DNA polymerase gamma 2 [K02333]
* 139772900: DNA polymerase delta subunit 3 [K03504]
* Pole4 (139783471): DNA polymerase epsilon subunit 4 [K03506; EC 2.7.7.7]
* 139777703: DNA-3-methyladenine glycosylase [K03652; EC 3.2.2.21]
* Fen1 (139770369): flap endonuclease-1 [K04799; EC 3.1.-.-]
* Pcna (139781078): proliferating cell nuclear antigen [K04802]
* Pnkp (139769958): bifunctional polynucleotide phosphatase/kinase [K08073; EC 3.1.3.32, 2.7.1.78]
* Gnf1 (139772834): replication factor C subunit 1 [K10754]
* 139777035: replication factor C subunit 2/4 [K10755]
* Rfc4 (139786931): replication factor C subunit 2/4 [K10755]
* 139768149: replication factor C subunit 5-like [K10756]
* Rrp1 (139782386): AP endonuclease 1 [K10771; EC 3.1.11.2]
* Dnalig3 (139774461): DNA ligase 3 [K10776; EC 6.5.1.1]
* Gkt (139773105): tyrosyl-DNA phosphodiesterase 1 [K10862; EC 3.1.4.-]
* 139773112: tyrosyl-DNA phosphodiesterase 1 [K10862; EC 3.1.4.-]
* Aptx (139771159): aprataxin [K10863; EC 3.6.1.70, 3.6.1.71, 3.6.1.72]
* 139779646: poly(ADP-ribose) glycohydrolase ARH3 [K11687; EC 3.2.1.143]
